Protein homeostasis > ubiquitin-proteasome system > ubiquitin-fold protein deconjugation > RUB deconjugation
Asparagus officinalis, MapMan bin assignment (PLAZA 5.0)

Identifier: 19.2.3.3
Parent bin: Protein homeostasis > ubiquitin-proteasome system > ubiquitin-fold protein deconjugation
Child terms with annotated genes: Protein homeostasis > ubiquitin-proteasome system > ubiquitin-fold protein deconjugation > RUB deconjugation > COP9 signalosome complex (9); Protein homeostasis > ubiquitin-proteasome system > ubiquitin-fold protein deconjugation > RUB deconjugation > deneddylase activities (5)

Protein homeostasis > ubiquitin-proteasome system > ubiquitin-fold protein deconjugation > RUB deconjugation > COP9 signalosome complex (9):
- evm.TU.AsparagusV1_02.1996.V1.1
- evm.TU.AsparagusV1_02.713.V1.1
- evm.TU.AsparagusV1_10.1103.V1.1
- evm.TU.AsparagusV1_08.1152.V1.1
- evm.TU.AsparagusV1_04.3089.V1.1
- evm.TU.AsparagusV1_04.1937.V1.1
- evm.TU.AsparagusV1_04.3265.V1.1
- evm.TU.AsparagusV1_08.3069.V1.1
- evm.TU.AsparagusV1_03.1428.V1.1

Protein homeostasis > ubiquitin-proteasome system > ubiquitin-fold protein deconjugation > RUB deconjugation > deneddylase activities (5):
- evm.TU.AsparagusV1_04.3256.V1.1
- evm.TU.AsparagusV1_04.3258.V1.1
- evm.TU.AsparagusV1_07.1626.V1.1
- evm.TU.AsparagusV1_07.1857.V1.1
- evm.TU.AsparagusV1_10.923.V1.1
